# Protein homeostasis > ubiquitin-proteasome system > ubiquitin-fold protein conjugation > HUB conjugation

Organism: Oropetium thomaeum
Source: MapMan bin assignment (PLAZA 5.0)

Protein homeostasis > ubiquitin-proteasome system > ubiquitin-fold protein conjugation > HUB conjugation > ubiquitin-fold protein (HUB) (1):
Ot_Chr1_g02812

Identifier: 19.2.2.4
Parent bin: Protein homeostasis > ubiquitin-proteasome system > ubiquitin-fold protein conjugation
Child terms with annotated genes: Protein homeostasis > ubiquitin-proteasome system > ubiquitin-fold protein conjugation > HUB conjugation > ubiquitin-fold protein (HUB) (1)
